# Cell wall organisation > Casparian strip formation

Organism: Eucalyptus grandis
Source: MapMan bin assignment (PLAZA 5.0)

Cell wall organisation > Casparian strip formation > regulatory protein (MYB36) (3):
- Eucgr.C02391
- LOC104435980 (transcription factor MYB36)
- LOC104439659 (transcription factor MYB36)

Cell wall organisation > Casparian strip formation > regulatory protein (ESB1) (2):
LOC104422527, LOC104422529

Cell wall organisation > Casparian strip formation > lignin polymerization scaffold protein (CASP) (6):
- LOC104447444 (casparian strip membrane protein 1)
- LOC104426052 (casparian strip membrane protein 1)
- LOC104435721 (casparian strip membrane protein 2)
- Eucgr.L02947
- LOC104419370 (casparian strip membrane protein 1)
- LOC104431276 (casparian strip membrane protein 3-like)

Identifier: 21.10
Parent bin: Cell wall organisation
Child terms with annotated genes: Cell wall organisation > Casparian strip formation > regulatory protein (MYB36) (3); Cell wall organisation > Casparian strip formation > regulatory protein (ESB1) (2); Cell wall organisation > Casparian strip formation > lignin polymerization scaffold protein (CASP) (6)
